MapMan bin: Vesicle trafficking > post-Golgi trafficking > target membrane fusion > membrane fusion complexes > Qb-type SNARE components > membrin-group component
Species: Zoysia japonica ssp. nagirizaki
Database: MapMan bin assignment (PLAZA 5.0)
Identifier: 22.3.5.1.2.2
Parent bin: Vesicle trafficking > post-Golgi trafficking > target membrane fusion > membrane fusion complexes > Qb-type SNARE components

Genes assigned to this bin (2):
- Zjn_sc00019.1.g03720.1.sm.mkhc
- Zjn_sc00065.1.g00570.1.am.mkhc
